AMP biosynthesis via salvage pathway in Arenibacter aquaticus

Class: Purine metabolism. Proteins placed by automatic annotation (unreviewed entries).

Sub-pathway: AMP from ADP
Step 1 of 1: adenylate kinase (EC 2.7.4.3). Genes: adk (EHW67_14690, A0A3S0ADC3)
  AMP + ATP = 2 ADP [RHEA:12973]

Sub-pathway: AMP from adenine
Step 1 of 1: adenine phosphoribosyltransferase (EC 2.4.2.7). Genes: apt (EHW67_10815, A0A3S0AE55)
  AMP + diphosphate = 5-phospho-alpha-D-ribose 1-diphosphate + adenine [RHEA:16609]
